# Porphyrin metabolism - Ignatzschineria rhizosphaerae
KEGG pathway ign00860
Organism: Ignatzschineria rhizosphaerae (Prokaryotes > Bacteria > other Gammaproteobacteria > Ignatzschineria)
Genes are placed on KEGG's reference pathway by orthology. The organism may not use every step.
Only part of this genome's gene assignments is listed here.
Class: Metabolism > Metabolism of cofactors and vitamins

[Heme biosynthesis, plants and bacteria, glutamate => heme (module M00121, partly present)]
Step 1: L-Glutamate => L-Glutamyl-tRNA(Glu). tRNA(Glu) + L-Glutamate + ATP <=> L-Glutamyl-tRNA(Glu) + Diphosphate + AMP (R05578, EC 6.1.1.17). Catalysed by glutamyl-tRNA synthetase: gltX (MMG00_10415).
Step 2: L-Glutamyl-tRNA(Glu) => (S)-4-Amino-5-oxopentanoate. L-Glutamyl-tRNA(Glu) + NADPH + H+ <=> (S)-4-Amino-5-oxopentanoate + tRNA(Glu) + NADP+ (R04109, EC 1.2.1.70). Catalysed by glutamyl-tRNA reductase: hemA (MMG00_12425).
Step 3: (S)-4-Amino-5-oxopentanoate => 5-Aminolevulinate. 5-Aminolevulinate <=> (S)-4-Amino-5-oxopentanoate (R02272, EC 5.4.3.8). Catalysed by glutamate-1-semialdehyde 2,1-aminomutase: hemL (MMG00_07505).
Step 4: 5-Aminolevulinate => Porphobilinogen. 2 5-Aminolevulinate <=> Porphobilinogen + 2 H2O (R00036, EC 4.2.1.24). Catalysed by porphobilinogen synthase: hemB (MMG00_06775).
Step 5: Porphobilinogen => Hydroxymethylbilane. 4 Porphobilinogen + H2O <=> Hydroxymethylbilane + 4 Ammonia (R00084, EC 2.5.1.61). Catalysed by hydroxymethylbilane synthase: hemC (MMG00_09360).
Step 6: Hydroxymethylbilane => Uroporphyrinogen III. Reaction R03165.
Step 7: Uroporphyrinogen III => Coproporphyrinogen III. Uroporphyrinogen III <=> Coproporphyrinogen III + 4 CO2 (R03197, EC 4.1.1.37). Catalysed by uroporphyrinogen decarboxylase: hemE (MMG00_13385).
Step 8: Coproporphyrinogen III => Protoporphyrinogen IX. Coproporphyrinogen III + 2 S-Adenosyl-L-methionine <=> Protoporphyrinogen IX + 2 CO2 + 2 L-Methionine + 2 5'-Deoxyadenosine (R06895, EC 1.3.98.3). Catalysed by oxygen-independent coproporphyrinogen III oxidase: hemN (MMG00_11100).
Step 9: Protoporphyrinogen IX => Protoporphyrin. Protoporphyrinogen IX + 3 Acceptor <=> Protoporphyrin + 3 Reduced acceptor (R12605, EC 1.3.99.-). Catalysed by protoporphyrinogen IX oxidase: hemJ (MMG00_05825).
Step 10: Protoporphyrin => Heme. Protoporphyrin + Fe2+ <=> Heme + 2 H+ (R00310, EC 4.98.1.1). Catalysed by protoporphyrin/coproporphyrin ferrochelatase: hemH (MMG00_01245).

[Further reactions]
  Cob(II)yrinate a,c diamide => Adenosyl cobyrinate a,c diamide. 2 ATP + 2 Cob(II)yrinate a,c diamide + [Reduced NADPH---hemoprotein reductase] <=> 2 Triphosphate + 2 Adenosyl cobyrinate a,c diamide + [Oxidized NADPH---hemoprotein reductase] (R12184, EC 2.5.1.17). Catalysed by cob(I)alamin adenosyltransferase: MMG00_10560.
  Coproporphyrin III => Fe-coproporphyrin III. Fe-coproporphyrin III + 2 H+ <=> Coproporphyrin III + Fe2+ (R11329, EC 4.99.1.9). Catalysed by protoporphyrin/coproporphyrin ferrochelatase: hemH.
  Cob(I)yrinate a,c diamide => Adenosyl cobyrinate a,c diamide. Cob(I)yrinate a,c diamide + ATP <=> Adenosyl cobyrinate a,c diamide + Triphosphate (R05220, EC 2.5.1.17). Catalysed by cob(I)alamin adenosyltransferase: MMG00_10560.
  Uroporphyrinogen I => Coproporphyrinogen I. Uroporphyrinogen I <=> Coproporphyrinogen I + 4 CO2 (R04972, EC 4.1.1.37). Catalysed by uroporphyrinogen decarboxylase: hemE.
  Fe2+ => Fe3+. Oxygen + 4 Fe2+ + 4 H+ <=> 4 Fe3+ + 2 H2O (R00078, EC 1.16.3.1). Catalysed by bacterioferritin: bfr (MMG00_03730), bfr (MMG00_03735).
  Heme => Heme O. Heme + H2O + trans,trans-Farnesyl diphosphate <=> Heme O + Diphosphate (R07411, EC 2.5.1.141). Catalysed by heme o synthase: cyoE (MMG00_09435).
  Heme => Biliverdin-IX-delta + Fe2+. Heme + 3 Reduced acceptor + 3 Oxygen <=> Biliverdin-IX-delta + CO + Fe2+ + 3 Acceptor + 3 H2O (R11816, EC 1.14.99.58). Catalysed by heme oxygenase (biliverdin-IX-beta and delta-forming): MMG00_06060; heme oxygenase (biliverdin-IX-beta and delta-forming): MMG00_08900.
  Heme => Biliverdin-IX-beta + Fe2+. Heme + 3 Reduced acceptor + 3 Oxygen <=> Biliverdin-IX-beta + CO + Fe2+ + 3 Acceptor + 3 H2O (R11817, EC 1.14.99.58). Catalysed by heme oxygenase (biliverdin-IX-beta and delta-forming): MMG00_06060; heme oxygenase (biliverdin-IX-beta and delta-forming): MMG00_08900.
  Cob(I)alamin => Cobamide coenzyme. ATP + Cob(I)alamin <=> Triphosphate + Cobamide coenzyme (R01492, EC 2.5.1.17). Catalysed by cob(I)alamin adenosyltransferase: MMG00_10560.
  Cobinamide => Adenosyl cobinamide. ATP + Cobinamide <=> Triphosphate + Adenosyl cobinamide (R07268, EC 2.5.1.17). Catalysed by cob(I)alamin adenosyltransferase: MMG00_10560.
